Organism: Sphingobium ummariense RL-3. Proteins placed by automatic annotation (unreviewed entries).

Sub-pathway: heme A from heme O
Step 1 of 1: heme a synthase (EC 1.17.99.9). Genes: ctaA (M529_04745, T0J5U6)
  Fe(II)-heme o + 2 A + H2O = Fe(II)-heme a + 2 AH2 [RHEA:63388]

Pathway: heme A biosynthesis (porphyrin-containing compound metabolism) in Sphingobium ummariense RL-3.
